# Phosphotransferase system (PTS) - Stutzerimonas degradans
KEGG pathway sdeg02060
Organism: Stutzerimonas degradans (Prokaryotes > Bacteria > other Gammaproteobacteria > Stutzerimonas)
Derived from the reference map by orthology, which does not show that the pathway is active here.
Class: Environmental Information Processing > Membrane transport

The phosphoenolpyruvate (PEP)-dependent phosphotransferase system (PTS) is a major mechanism used by bacteria for uptake of carbohydrates, particularly hexoses, hexitols, and disaccharides, where the source of energy is from PEP. The PTS consists of two general components, enzyme I (EI) and histidine phosphocarrier protein (HPr), and of membrane-bound sugar specific permeases (enzymes II). Each enzyme II (EII) complex consists of one or two hydrophobic integral membrane domains (domains C and D) and two hydrophilic domains (domains A and B). EII complexes may exist as distinct proteins or as a single multidomain protein. The PTS catalyzes the uptake of carbohydrates and their conversion into their respective phosphoesters during transport. There are four successive phosphoryl transfers in the PTS. Initial autophosphorylation of EI, using PEP as a substrate, is followed by transfer of the phosphoryl group from EI to HPr. EIIA catalyzes the self-phosphoryl transfer from HPr after which the phosphoryl group is transferred to histidine or cysteine residues of EIIB. The sugar is transported through the membrane-bound EIIC and is phosphorylated by the appropriate sugar-specific EIIB.

Interactions and regulation (reference wiring, genes placed by orthology):
- Key: -> activation, -| inhibition, => induced expression, =| repressed expression, --- binding, -+- dissociation, ..> indirect effect, -/- lost interaction, ... state change.
- ptsP -> GOM96_14495 [ptsO] (phosphorylation)
- GOM96_14495 [ptsO] -> ptsN (phosphorylation)
- Nitrogen is linked to ptsN (relation type not given)

Genes:
- ptsP (GOM96_12260): phosphoenolpyruvate--protein phosphotransferase [K08484; EC 2.7.3.9]
- GOM96_14495: HPr family phosphocarrier protein [K08485]
- ptsN (GOM96_14505): PTS IIA-like nitrogen regulatory protein PtsN [K02806; EC 2.7.1.-]
